A KEGG organism pathway
Organism: Sphingomonas melonis (Prokaryotes > Bacteria > Alphaproteobacteria > Sphingomonas)
Derived from the reference map by orthology, which does not show that the pathway is active here.

## Reaction sequence 1
Step 1: beta-D-Glucose 6-phosphate => D-Glucono-1,5-lactone 6-phosphate. beta-D-Glucose 6-phosphate + NADP+ <=> D-Glucono-1,5-lactone 6-phosphate + NADPH + H+ (R02736, EC 1.1.1.363, 1.1.1.49). Catalysed by glucose-6-phosphate 1-dehydrogenase: BJP26_09385. Alternatively: beta-D-Glucose 6-phosphate + NAD+ <=> D-Glucono-1,5-lactone 6-phosphate + NADH + H+ (R10907, EC 1.1.1.363). Catalysed by glucose-6-phosphate 1-dehydrogenase: BJP26_09385.
Step 2: D-Glucono-1,5-lactone 6-phosphate => 6-Phospho-D-gluconate. D-Glucono-1,5-lactone 6-phosphate + H2O <=> 6-Phospho-D-gluconate (R02035, EC 3.1.1.31). Catalysed by 6-phosphogluconolactonase: BJP26_09390; 6-phosphogluconolactonase: BJP26_09315.
Step 3: 6-Phospho-D-gluconate => D-Ribulose 5-phosphate. 6-Phospho-D-gluconate + NADP+ <=> D-Ribulose 5-phosphate + CO2 + NADPH + H+ (R01528, EC 1.1.1.44). Catalysed by 6-phosphogluconate dehydrogenase: BJP26_05970. Alternatively: 6-Phospho-D-gluconate + NAD+ <=> D-Ribulose 5-phosphate + CO2 + NADH + H+ (R10221, EC 1.1.1.343). Catalysed by 6-phosphogluconate dehydrogenase: BJP26_05970.
Step 4: D-Ribulose 5-phosphate <=> D-Xylulose 5-phosphate (R01529, EC 5.1.3.1). Catalysed by ribulose-phosphate 3-epimerase: BJP26_02050.
Step 5: From the product of step 3: D-Ribulose 5-phosphate <=> D-Ribose 5-phosphate. D-Ribose 5-phosphate <=> D-Ribulose 5-phosphate (R01056, EC 5.3.1.6). Catalysed by ribose 5-phosphate isomerase A: BJP26_05955; ribose 5-phosphate isomerase B: BJP26_04485.
Step 6: D-Ribose 5-phosphate + D-Xylulose 5-phosphate <=> Sedoheptulose 7-phosphate + D-Glyceraldehyde 3-phosphate. Sedoheptulose 7-phosphate + D-Glyceraldehyde 3-phosphate <=> D-Ribose 5-phosphate + D-Xylulose 5-phosphate (R01641, EC 2.2.1.1). Catalysed by transketolase: BJP26_05960.
Step 7: Sedoheptulose 7-phosphate + D-Glyceraldehyde 3-phosphate <=> D-Erythrose 4-phosphate + D-Fructose 6-phosphate (R08575, EC 2.2.1.2). Catalysed by transaldolase: BJP26_05965.
Step 8: D-Erythrose 4-phosphate + D-Xylulose 5-phosphate <=> D-Fructose 6-phosphate + D-Glyceraldehyde 3-phosphate. D-Fructose 6-phosphate + D-Glyceraldehyde 3-phosphate <=> D-Erythrose 4-phosphate + D-Xylulose 5-phosphate (R01067, EC 2.2.1.1). Catalysed by transketolase: BJP26_05960.
Step 9: D-Fructose 6-phosphate <=> alpha-D-Glucose 6-phosphate. alpha-D-Glucose 6-phosphate <=> D-Fructose 6-phosphate (R13199, EC 5.3.1.9). Catalysed by glucose-6-phosphate isomerase: BJP26_06410.
Step 10: alpha-D-Glucose 6-phosphate <=> beta-D-Glucose 6-phosphate (R02739, EC 5.3.1.9). Catalysed by glucose-6-phosphate isomerase: BJP26_06410.

## Reaction sequence 2
Step 1: beta-D-Glucose 6-phosphate => D-Glucono-1,5-lactone 6-phosphate. Reaction R02736 (BJP26_09385), as in step 1 of reaction sequence 1.
Step 2: D-Glucono-1,5-lactone 6-phosphate => 6-Phospho-D-gluconate. Reaction R02035 (BJP26_09390, BJP26_09315), as in step 2 of reaction sequence 1.
Step 3: 6-Phospho-D-gluconate => 2-Dehydro-3-deoxy-6-phospho-D-gluconate. 6-Phospho-D-gluconate <=> 2-Dehydro-3-deoxy-6-phospho-D-gluconate + H2O (R02036, EC 4.2.1.12). Catalysed by phosphogluconate dehydratase: BJP26_09395.
Step 4: 2-Dehydro-3-deoxy-6-phospho-D-gluconate <=> D-Glyceraldehyde 3-phosphate + Pyruvate (R05605, EC 4.1.2.14). Catalysed by 2-dehydro-3-deoxyphosphogluconate aldolase / (4S)-4-hydroxy-2-oxoglutarate aldolase: BJP26_09405.

## Further reactions
  D-Fructose 1,6-bisphosphate <=> D-Glyceraldehyde 3-phosphate. D-Fructose 1,6-bisphosphate <=> Glycerone phosphate + D-Glyceraldehyde 3-phosphate (R01068, EC 4.1.2.13). Catalysed by fructose-bisphosphate aldolase, class I: BJP26_10210.
  D-Ribose 5-phosphate <=> 5-Phospho-alpha-D-ribose 1-diphosphate. ATP + D-Ribose 5-phosphate <=> AMP + 5-Phospho-alpha-D-ribose 1-diphosphate (R01049, EC 2.7.6.1). Catalysed by ribose-phosphate pyrophosphokinase: BJP26_02840.
  2-Dehydro-3-deoxy-D-gluconate => 2-Dehydro-3-deoxy-6-phospho-D-gluconate. ATP + 2-Dehydro-3-deoxy-D-gluconate <=> ADP + 2-Dehydro-3-deoxy-6-phospho-D-gluconate (R01541, EC 2.7.1.45). Catalysed by 2-dehydro-3-deoxygluconokinase: BJP26_13400, BJP26_01800.
  D-Fructose 1,6-bisphosphate => D-Fructose 6-phosphate. D-Fructose 1,6-bisphosphate + H2O <=> D-Fructose 6-phosphate + Orthophosphate (R00762, EC 3.1.3.11). Catalysed by fructose-1,6-bisphosphatase II / sedoheptulose-1,7-bisphosphatase: BJP26_05565.
  alpha-D-Glucose 6-phosphate <=> beta-D-Fructose 6-phosphate (R02740, EC 5.3.1.9). Catalysed by glucose-6-phosphate isomerase: BJP26_06410.
  D-Glucono-1,5-lactone => D-Gluconic acid. D-Glucono-1,5-lactone + H2O <=> D-Gluconic acid (R01519, EC 3.1.1.17). Catalysed by gluconolactonase: BJP26_05195.
  alpha-D-Ribose 1-phosphate <=> D-Ribose 5-phosphate (R01057, EC 5.4.2.2). Catalysed by phosphoglucomutase: BJP26_07970.
  beta-D-Glucose <=> D-Glucono-1,5-lactone. beta-D-Glucose + NAD+ <=> D-Glucono-1,5-lactone + NADH + H+ (R01520, EC 1.1.1.47). Catalysed by glucose 1-dehydrogenase: BJP26_09190.
  beta-D-Glucose <=> D-Glucono-1,5-lactone. beta-D-Glucose + NADP+ <=> D-Glucono-1,5-lactone + NADPH + H+ (R01521, EC 1.1.1.47). Catalysed by glucose 1-dehydrogenase: BJP26_09190.

This pathway is Pentose phosphate pathway - Sphingomonas melonis.
KEGG pathway smy00030
Class: Metabolism > Carbohydrate metabolism

## Modules complete in this genome
  Pentose phosphate pathway (Pentose phosphate cycle) (M00004)
  PRPP biosynthesis, ribose-5P => PRPP (M00005)
  Pentose phosphate pathway, oxidative phase, glucose-6P => ribulose-5P (M00006)
  Pentose phosphate pathway, non-oxidative phase, fructose-6P => ribose-5P (M00007)
  Entner-Doudoroff pathway, glucose-6P => glyceraldehyde-3P + pyruvate (M00008)
